Phosphatidylcholine biosynthesis in Hypholoma sublateritium FD-334 SS-4

Class: Phospholipid metabolism. Proteins placed by automatic annotation (unreviewed entries).

Member: phosphatidylethanolamine N-methyltransferase (EC 2.1.1.17). Genes: HYPSUDRAFT_38315 (A0A0D2P8F6)
  a 1,2-diacyl-sn-glycero-3-phosphoethanolamine + S-adenosyl-L-methionine = a 1,2-diacyl-sn-glycero-3-phospho-N-methylethanolamine + S-adenosyl-L-homocysteine + H(+) [RHEA:11164]
Member: phosphatidyl-N-methylethanolamine N-methyltransferase (EC 2.1.1.71). Genes: HYPSUDRAFT_138836 (A0A0D2MG79)
  a 1,2-diacyl-sn-glycero-3-phospho-N,N-dimethylethanolamine + S-adenosyl-L-methionine = a 1,2-diacyl-sn-glycero-3-phosphocholine + S-adenosyl-L-homocysteine + H(+) [RHEA:32739]
  a 1,2-diacyl-sn-glycero-3-phospho-N-methylethanolamine + S-adenosyl-L-methionine = a 1,2-diacyl-sn-glycero-3-phospho-N,N-dimethylethanolamine + S-adenosyl-L-homocysteine + H(+) [RHEA:32735]
Other members. Genes: HYPSUDRAFT_149564 (A0A0D2KKF5), HYPSUDRAFT_57429 (A0A0D2M410), HYPSUDRAFT_205780 (A0A0D2NG14), HYPSUDRAFT_219500 (A0A0D2NIF6), HYPSUDRAFT_132795 (A0A0D2P6A8), HYPSUDRAFT_52401 (A0A0D2P6C2), HYPSUDRAFT_191585 (A0A0D2PC91)
